Regulon: 676750132 targets
Species: Sisymbrium irio
Database: PlantRegMap
Method: promoter scan with the factor's binding motif, no further support

Genes with the motif in their promoter (560):
676695190, 676695262, 676695362, 676695538, 676695654, 676695692, 676695852, 676695960, 676695968, 676696052, 676696144, 676696340, 676696632, 676696836, 676697088, 676697414, 676697534, 676697606, 676697622, 676697674, 676697994, 676698940, 676699042, 676699272, 676699344,
676699484, 676699542, 676699628, 676699662, 676700090, 676700180, 676700478, 676700500, 676700932, 676700948, 676700992, 676701364, 676702076, 676702282, 676702364, 676702416, 676702504, 676702540, 676703028, 676703490, 676703822, 676703840, 676704112, 676704198, 676704310,
676704670, 676704856, 676704858, 676704880, 676705026, 676705028, 676705054, 676705104, 676705610, 676705628, 676705704, 676705716, 676705890, 676706048, 676706140, 676706156, 676706446, 676706452, 676706592, 676706604, 676706824, 676707158, 676707162, 676707284, 676707286,
676707498, 676707700, 676707946, 676708006, 676708172, 676708564, 676709246, 676709270, 676709326, 676709390, 676709432, 676709536, 676709750, 676709764, 676710126, 676710158, 676710264, 676711234, 676711424, 676711684, 676711954, 676711998, 676712210, 676712422, 676712454,
676712518, 676712524, 676712602, 676712612, 676712704, 676712858, 676713026, 676713038, 676713090, 676713232, 676713390, 676713556, 676714722, 676714738, 676714742, 676715028, 676715570, 676715648, 676715652, 676715800, 676716050, 676716330, 676716626, 676716702, 676716742,
676716818, 676716982, 676717182, 676717428, 676717518, 676717660, 676717994, 676718280, 676718394, 676718524, 676718654, 676718684, 676718988, 676719340, 676719368, 676719706, 676719718, 676720168, 676720308, 676720456, 676720480, 676720508, 676720784, 676720966, 676721396,
676721430, 676721492, 676721500, 676721502, 676721722, 676721828, 676721858, 676721978, 676722384, 676722426, 676722588, 676722724, 676723604, 676723628, 676723650, 676723726, 676724086, 676724090, 676724406, 676724544, 676724550, 676724610, 676724612, 676724620, 676724892,
676725066, 676725342, 676725744, 676726892, 676726896, 676727104, 676727198, 676727310, 676727432, 676727476, 676727712, 676727806, 676728514, 676728854, 676728894, 676729074, 676729236, 676729364, 676729800, 676729812, 676730178, 676730318, 676730388, 676730580, 676730774,
676730786, 676730802, 676731016, 676731028, 676731052, 676731054, 676731556, 676731852, 676731854, 676731912, 676731920, 676731986, 676732044, 676732124, 676732140, 676732284, 676732336, 676732450, 676732896, 676732930, 676733184, 676733424, 676733446, 676733468, 676733598,
676733740, 676734496, 676734528, 676734570, 676734608, 676734702, 676734860, 676734864, 676735232, 676735680, 676735758, 676735962, 676735980, 676736042, 676736202, 676736296, 676736340, 676736404, 676736570, 676736680, 676736890, 676736902, 676736978, 676737158, 676737208,
676737288, 676737602, 676737836, 676737950, 676738110, 676738114, 676738134, 676738472, 676738650, 676738972, 676739400, 676739472, 676739656, 676739886, 676739930, 676740522, 676741084, 676741290, 676741358, 676741512, 676741608, 676741730, 676741988, 676742036, 676742824,
676742988, 676743010, 676743080, 676743102, 676743524, 676743752, 676744174, 676744216, 676744220, 676744984, 676745272, 676745280, 676745490, 676745546, 676745774, 676745888, 676746204, 676746334, 676746336, 676746518, 676746886, 676747060, 676747062, 676747524, 676747698,
676747740, 676748142, 676748522, 676748524, 676748526, 676748540, 676748742, 676748986, 676749096, 676749226, 676749318, 676749408, 676749450, 676749572, 676749574, 676749796, 676749970, 676749978, 676750254, 676750430, 676750710, 676750874, 676750876, 676750896, 676751164,
676751188, 676751404, 676751574, 676751576, 676751592, 676751646, 676751694, 676751708, 676751866, 676751874, 676751886, 676751888, 676751978, 676752000, 676752506, 676752508, 676752566, 676752568, 676752572, 676752758, 676752940, 676753630, 676753890, 676754074, 676754250,
676754286, 676754730, 676755278, 676755396, 676755416, 676755418, 676756194, 676756902, 676757192, 676757682, 676757746, 676758040, 676758254, 676758370, 676758912, 676759004, 676759174, 676759202, 676759462, 676759578, 676759630, 676760418, 676760468, 676760524, 676760632,
676760682, 676760794, 676761016, 676761328, 676761350, 676761384, 676761760, 676761862, 676761894, 676761902, 676762042, 676762104, 676762238, 676763404, 676763504, 676763526, 676763566, 676763574, 676763608, 676764042, 676764054, 676764090, 676764440, 676764462, 676764556,
676764588, 676764748, 676764948, 676764972, 676765002, 676765140, 676765306, 676765892, 676765930, 676766072, 676766308, 676766462, 676766650, 676767766, 676767772, 676767792, 676767834, 676768092, 676768128, 676768434, 676768470, 676768630, 676768808, 676768850, 676769156,
676769366, 676769970, 676770404, 676770582, 676770802, 676770820, 676770970, 676771018, 676771114, 676771418, 676771684, 676771702, 676772006, 676772008, 676772398, 676772800, 676772804, 676772938, 676772968, 676773148, 676773150, 676773482, 676773544, 676774212, 676774236,
676774276, 676774626, 676774758, 676774806, 676774910, 676774942, 676774974, 676775058, 676775844, 676776216, 676776244, 676776542, 676776948, 676777158, 676777262, 676777278, 676777298, 676777508, 676777528, 676777550, 676777586, 676777626, 676777652, 676778034, 676778046,
676778080, 676778172, 676778198, 676778202, 676778268, 676778384, 676778462, 676778736, 676779036, 676779124, 676779524, 676779648, 676779772, 676779848, 676780312, 676780474, 676780518, 676780522, 676780812, 676781158, 676781470, 676782436, 676782950, 676783132, 676783288,
676783328, 676783342, 676783368, 676783490, 676783676, 676783712, 676783728, 676783894, 676784326, 676784670, 676785160, 676785272, 676785280, 676785314, 676785474, 676785528, 676785558, 676785776, 676785852, 676786860, 676787126, 676787604, 676787608, 676787614, 676787672,
676787820, 676787898, 676788246, 676788398, 676789608, 676789706, 676790084, 676790230, 676790474, 676790676, 676790788, 676790808, 676790810, 676791422, 676791428, 676791680, 676791838, 676791990, 676792216, 676792300, 676792382, 676792786, 676793092, 676793242, 676793396,
676793400, 676793528, 676793568, 676794078, 676794332, 676794650, 676794654, 676794684, 676794858, 676795044
